A KEGG organism pathway
Organism: Hoeflea alexandrii (Prokaryotes > Bacteria > Alphaproteobacteria > Hoeflea)
Derived from the reference map by orthology, which does not show that the pathway is active here.
Only part of this genome's gene assignments is listed here.

## Reaction sequence 1 (genes listed for only part of it)
1. L-Glutamate => L-Glutamyl-tRNA(Glu). tRNA(Glu) + L-Glutamate + ATP <=> L-Glutamyl-tRNA(Glu) + Diphosphate + AMP (R05578, EC 6.1.1.17). Catalysed by glutamyl-tRNA synthetase: gltX (ABWH89_07080).
2. L-Glutamyl-tRNA(Glu) => (S)-4-Amino-5-oxopentanoate. Reaction R04109.
3. (S)-4-Amino-5-oxopentanoate => 5-Aminolevulinate. Reaction R02272.
4. 5-Aminolevulinate => Porphobilinogen. 2 5-Aminolevulinate <=> Porphobilinogen + 2 H2O (R00036, EC 4.2.1.24). Catalysed by porphobilinogen synthase: hemB (ABWH89_17505).
5. Porphobilinogen => Hydroxymethylbilane. 4 Porphobilinogen + H2O <=> Hydroxymethylbilane + 4 Ammonia (R00084, EC 2.5.1.61). Catalysed by hydroxymethylbilane synthase: hemC (ABWH89_03675).
6. Hydroxymethylbilane => Uroporphyrinogen III. Reaction R03165.
7. Uroporphyrinogen III => Coproporphyrinogen III. Uroporphyrinogen III <=> Coproporphyrinogen III + 4 CO2 (R03197, EC 4.1.1.37). Catalysed by uroporphyrinogen decarboxylase: hemE (ABWH89_03325).
8. Coproporphyrinogen III => Protoporphyrinogen IX. Coproporphyrinogen III + Oxygen <=> Protoporphyrinogen IX + 2 CO2 + 2 H2O (R03220, EC 1.3.3.3). Catalysed by coproporphyrinogen III oxidase: hemF (ABWH89_08860). Alternatively: Coproporphyrinogen III + 2 S-Adenosyl-L-methionine <=> Protoporphyrinogen IX + 2 CO2 + 2 L-Methionine + 2 5'-Deoxyadenosine (R06895, EC 1.3.98.3). Catalysed by oxygen-independent coproporphyrinogen III oxidase: hemN (ABWH89_10640).
9. Protoporphyrinogen IX => Protoporphyrin. Protoporphyrinogen IX + 3 Acceptor <=> Protoporphyrin + 3 Reduced acceptor (R12605, EC 1.3.99.-). Catalysed by protoporphyrinogen IX oxidase: hemJ (ABWH89_03330).
10. Protoporphyrin => Heme. Protoporphyrin + Fe2+ <=> Heme + 2 H+ (R00310, EC 4.98.1.1). Catalysed by protoporphyrin/coproporphyrin ferrochelatase: hemH (ABWH89_07585).

## Reaction sequence 2 (genes listed for only part of it)
1. Cob(II)yrinate a,c diamide => Adenosyl cobyrinate a,c diamide. 2 ATP + 2 Cob(II)yrinate a,c diamide + [Reduced NADPH---hemoprotein reductase] <=> 2 Triphosphate + 2 Adenosyl cobyrinate a,c diamide + [Oxidized NADPH---hemoprotein reductase] (R12184, EC 2.5.1.17). Catalysed by cob(I)alamin adenosyltransferase: cobO (ABWH89_10505).
2. Adenosyl cobyrinate a,c diamide => Adenosyl cobyrinate hexaamide. Reaction R05225.
3. Adenosyl cobyrinate hexaamide => Adenosyl cobinamide. ATP + Adenosyl cobyrinate hexaamide + (R)-1-Aminopropan-2-ol <=> ADP + Orthophosphate + Adenosyl cobinamide (R07302, EC 6.3.1.10). Catalysed by adenosylcobinamide-phosphate synthase: cbiB (ABWH89_10600).
4. Adenosyl cobinamide => Adenosyl cobinamide phosphate. Adenosyl cobinamide + ATP <=> Adenosyl cobinamide phosphate + ADP (R05221, EC 2.7.1.156). Catalysed by adenosylcobinamide kinase / adenosylcobinamide-phosphate guanylyltransferase: cobU (ABWH89_10485). Alternatively: Adenosyl cobinamide + GTP <=> Adenosyl cobinamide phosphate + GDP (R06558, EC 2.7.1.156). Catalysed by adenosylcobinamide kinase / adenosylcobinamide-phosphate guanylyltransferase: cobU.
Alternative to steps 3-4: Adenosyl cobyrinate hexaamide => Adenosyl cobinamide phosphate. Adenosyl cobyrinate hexaamide + D-1-Aminopropan-2-ol O-phosphate + ATP <=> Adenosyl cobinamide phosphate + ADP + Orthophosphate (R06529, EC 6.3.1.10). Catalysed by adenosylcobinamide-phosphate synthase: cbiB.
5. Adenosyl cobinamide phosphate => Adenosine-GDP-cobinamide. Adenosyl cobinamide phosphate + GTP <=> Adenosine-GDP-cobinamide + Diphosphate (R05222, EC 2.7.7.62). Catalysed by adenosylcobinamide kinase / adenosylcobinamide-phosphate guanylyltransferase: cobU.
6. New starting compound: Dimethylbenzimidazole => N1-(5-Phospho-alpha-D-ribosyl)-5,6-dimethylbenzimidazole. Nicotinate D-ribonucleotide + Dimethylbenzimidazole <=> Nicotinate + N1-(5-Phospho-alpha-D-ribosyl)-5,6-dimethylbenzimidazole + H+ (R04148, EC 2.4.2.21). Catalysed by nicotinate-nucleotide--dimethylbenzimidazole phosphoribosyltransferase: cobT (ABWH89_12955).
7. N1-(5-Phospho-alpha-D-ribosyl)-5,6-dimethylbenzimidazole => alpha-Ribazole. Reaction R04594.
8. Adenosine-GDP-cobinamide + alpha-Ribazole => Cobamide coenzyme. Reaction R05223.

## Reaction sequence 3 (genes listed for only part of it)
1. Uroporphyrinogen III => Precorrin 2. 2 S-Adenosyl-L-methionine + Uroporphyrinogen III <=> 2 S-Adenosyl-L-homocysteine + Precorrin 2 (R03194, EC 2.1.1.107). Catalysed by uroporphyrin-III C-methyltransferase / precorrin-2 dehydrogenase / sirohydrochlorin ferrochelatase: cysG (ABWH89_15705); uroporphyrin-III C-methyltransferase: cobA (ABWH89_10585).
2. Precorrin 2 => Precorrin 3A. S-Adenosyl-L-methionine + Precorrin 2 <=> S-Adenosyl-L-homocysteine + Precorrin 3A + H+ (R03948, EC 2.1.1.130). Catalysed by precorrin-2/cobalt-factor-2 C20-methyltransferase: cobI (ABWH89_10550).
3. Precorrin 3A => Precorrin 3B. Reaction R05217.
4. Precorrin 3B => Precorrin 4. S-Adenosyl-L-methionine + Precorrin 3B <=> S-Adenosyl-L-homocysteine + Precorrin 4 (R05180, EC 2.1.1.131). Catalysed by cobalt-precorrin 5A hydrolase / cobalt-factor III methyltransferase / precorrin-3B C17-methyltransferase: cobJ (ABWH89_10555).
5. Precorrin 4 => Precorrin 5. S-Adenosyl-L-methionine + Precorrin 4 <=> S-Adenosyl-L-homocysteine + Precorrin 5 (R05181, EC 2.1.1.133). Catalysed by precorrin-4/cobalt-precorrin-4 C11-methyltransferase: cobM (ABWH89_10560).
6. Precorrin 5 => Precorrin 6X. Reaction R05219.
7. Precorrin 6X => Precorrin 6Y. Reaction R05150.
8. Precorrin 6Y => Precorrin 8X. 2 S-Adenosyl-L-methionine + Precorrin 6Y <=> 2 S-Adenosyl-L-homocysteine + Precorrin 8X + CO2 (R05149, EC 2.1.1.132). Catalysed by precorrin-6B C5,15-methyltransferase / cobalt-precorrin-6B C5,C15-methyltransferase: cbiE (ABWH89_10545).
9. Precorrin 8X => Hydrogenobyrinate. Reaction R05177.
10. Hydrogenobyrinate => Hydrogenobyrinate a,c diamide. Hydrogenobyrinate + 2 L-Glutamine + 2 ATP + 2 H2O <=> Hydrogenobyrinate a,c diamide + 2 Orthophosphate + 2 L-Glutamate + 2 ADP (R05224, EC 6.3.5.9). Catalysed by cobyrinic acid a,c-diamide synthase: ABWH89_10590.
11. Hydrogenobyrinate a,c diamide => Cob(II)yrinate a,c diamide. Hydrogenobyrinate a,c diamide + Cobalt ion + ATP + H2O <=> Cob(II)yrinate a,c diamide + Orthophosphate + ADP + H+ (R05227, EC 6.6.1.2). Catalysed by cobaltochelatase CobS: cobS (ABWH89_05225); cobaltochelatase CobT: cobT (ABWH89_05230).

## Reaction sequence 4 (genes listed for only part of it)
1. L-Glutamyl-tRNA(Glu) => (S)-4-Amino-5-oxopentanoate. Reaction R04109.
2. (S)-4-Amino-5-oxopentanoate => 5-Aminolevulinate. Reaction R02272.
3. 5-Aminolevulinate => Porphobilinogen. Reaction R00036 (hemB), as in step 4 of reaction sequence 1.
4. Porphobilinogen => Hydroxymethylbilane. Reaction R00084 (hemC), as in step 5 of reaction sequence 1.
5. Hydroxymethylbilane => Uroporphyrinogen III. Reaction R03165.
6. Uroporphyrinogen III => Precorrin 2. Reaction R03194 (cysG, cobA), as in step 1 of reaction sequence 3.
7. Precorrin 2 => Sirohydrochlorin. Precorrin 2 + NAD+ <=> Sirohydrochlorin + NADH + H+ (R03947, EC 1.3.1.76). Catalysed by uroporphyrin-III C-methyltransferase / precorrin-2 dehydrogenase / sirohydrochlorin ferrochelatase: cysG.
8. Sirohydrochlorin => Siroheme. Siroheme + 2 H+ <=> Fe2+ + Sirohydrochlorin (R02864, EC 4.99.1.4). Catalysed by uroporphyrin-III C-methyltransferase / precorrin-2 dehydrogenase / sirohydrochlorin ferrochelatase: cysG.

## Further reactions
Cobalt-sirohydrochlorin => Cobalt-factor III. Cobalt-sirohydrochlorin + S-Adenosyl-L-methionine <=> Cobalt-factor III + S-Adenosyl-L-homocysteine (R05808, EC 2.1.1.151). Catalysed by precorrin-2/cobalt-factor-2 C20-methyltransferase: cobI.
Cobalt-factor III => Cobalt-precorrin 4. S-Adenosyl-L-methionine + Cobalt-factor III + Reduced acceptor <=> S-Adenosyl-L-homocysteine + Cobalt-precorrin 4 + Acceptor (R11580, EC 2.1.1.272). Catalysed by cobalt-precorrin 5A hydrolase / cobalt-factor III methyltransferase / precorrin-3B C17-methyltransferase: cobJ.
Cobalt-precorrin 4 => Cobalt-precorrin 5A. Cobalt-precorrin 4 + S-Adenosyl-L-methionine <=> Cobalt-precorrin 5A + S-Adenosyl-L-homocysteine (R05810, EC 2.1.1.271). Catalysed by precorrin-4/cobalt-precorrin-4 C11-methyltransferase: cobM.
Cobalt-precorrin 5A => Cobalt-precorrin 5B. Cobalt-precorrin 5A + H2O <=> Cobalt-precorrin 5B + Acetaldehyde (R07772, EC 3.7.1.12). Catalysed by cobalt-precorrin 5A hydrolase / cobalt-factor III methyltransferase / precorrin-3B C17-methyltransferase: cobJ.
Cobalt-dihydro-precorrin 6 => Cobalt-precorrin 7. Cobalt-dihydro-precorrin 6 + S-Adenosyl-L-methionine <=> Cobalt-precorrin 7 + S-Adenosyl-L-homocysteine + CO2 (R07774, EC 2.1.1.196). Catalysed by precorrin-6B C5,15-methyltransferase / cobalt-precorrin-6B C5,C15-methyltransferase: cbiE.
Cobalt-precorrin 7 => Cobalt-precorrin 8. Cobalt-precorrin 7 + S-Adenosyl-L-methionine <=> Cobalt-precorrin 8 + S-Adenosyl-L-homocysteine (R07775, EC 2.1.1.289). Catalysed by precorrin-6B C5,15-methyltransferase / cobalt-precorrin-6B C5,C15-methyltransferase: cbiE.
Cobyrinate => Cob(II)yrinate a,c diamide. Cobyrinate + 2 L-Glutamine + 2 ATP + 2 H2O <=> Cob(II)yrinate a,c diamide + 2 L-Glutamate + 2 ADP + 2 Orthophosphate (R05815, EC 6.3.5.11). Catalysed by cobyrinic acid a,c-diamide synthase: ABWH89_10590.
Coproporphyrin III => Fe-coproporphyrin III. Fe-coproporphyrin III + 2 H+ <=> Coproporphyrin III + Fe2+ (R11329, EC 4.99.1.9). Catalysed by protoporphyrin/coproporphyrin ferrochelatase: hemH.
Glycine => 5-Aminolevulinate. Succinyl-CoA + Glycine <=> 5-Aminolevulinate + CoA + CO2 (R00830, EC 2.3.1.37). Catalysed by 5-aminolevulinate synthase: hemA (ABWH89_15420), hemA (ABWH89_19175).
Cob(I)yrinate a,c diamide => Adenosyl cobyrinate a,c diamide. Cob(I)yrinate a,c diamide + ATP <=> Adenosyl cobyrinate a,c diamide + Triphosphate (R05220, EC 2.5.1.17). Catalysed by cob(I)alamin adenosyltransferase: cobO.
Uroporphyrinogen I => Coproporphyrinogen I. Uroporphyrinogen I <=> Coproporphyrinogen I + 4 CO2 (R04972, EC 4.1.1.37). Catalysed by uroporphyrinogen decarboxylase: hemE.
Protoporphyrin => Magnesium protoporphyrin. ATP + Protoporphyrin + Magnesium cation + H2O <=> ADP + Orthophosphate + Magnesium protoporphyrin + 2 H+ (R03877, EC 6.6.1.1). Catalysed by magnesium chelatase subunit D: bchD (ABWH89_19280); magnesium chelatase subunit I: bchI (ABWH89_19285).
Magnesium protoporphyrin => Magnesium protoporphyrin monomethyl ester. S-Adenosyl-L-methionine + Magnesium protoporphyrin <=> S-Adenosyl-L-homocysteine + Magnesium protoporphyrin monomethyl ester (R04237, EC 2.1.1.11). Catalysed by magnesium-protoporphyrin O-methyltransferase: bchM (ABWH89_19135).
Magnesium protoporphyrin monomethyl ester => 13(1)-Hydroxy-magnesium-protoporphyrin IX 13-monomethyl ester. Magnesium protoporphyrin monomethyl ester + NADPH + H+ + Oxygen <=> 13(1)-Hydroxy-magnesium-protoporphyrin IX 13-monomethyl ester + NADP+ + H2O (R06265, EC 1.14.13.81). Catalysed by magnesium-protoporphyrin IX monomethyl ester (oxidative) cyclase: acsF (ABWH89_19165).
13(1)-Hydroxy-magnesium-protoporphyrin IX 13-monomethyl ester => 13(1)-Oxo-magnesium-protoporphyrin IX 13-monomethyl ester. 13(1)-Hydroxy-magnesium-protoporphyrin IX 13-monomethyl ester + NADPH + H+ + Oxygen <=> 13(1)-Oxo-magnesium-protoporphyrin IX 13-monomethyl ester + NADP+ + 2 H2O (R06266, EC 1.14.13.81). Catalysed by magnesium-protoporphyrin IX monomethyl ester (oxidative) cyclase: acsF.
13(1)-Oxo-magnesium-protoporphyrin IX 13-monomethyl ester => Divinylprotochlorophyllide. 13(1)-Oxo-magnesium-protoporphyrin IX 13-monomethyl ester + NADPH + H+ + Oxygen <=> Divinylprotochlorophyllide + NADP+ + 2 H2O (R06267, EC 1.14.13.81). Catalysed by magnesium-protoporphyrin IX monomethyl ester (oxidative) cyclase: acsF.
Divinylprotochlorophyllide => Protochlorophyllide. Divinylprotochlorophyllide + 2 H+ <=> Protochlorophyllide (R06271). Catalysed by divinyl protochlorophyllide a 8-vinyl-reductase: bchJ (ABWH89_19070).
Chlorophyllide => Chlorophyll a. Chlorophyllide + Phytyl diphosphate <=> Chlorophyll a + Diphosphate (R06284, EC 2.5.1.62). Catalysed by chlorophyll/bacteriochlorophyll a synthase: chlG (ABWH89_19095).
Chlorophyllide => 3-Vinylbacteriochlorophyllide a. Chlorophyllide + 2 Reduced ferredoxin + ATP + H2O + 2 H+ <=> 3-Vinylbacteriochlorophyllide a + 2 Oxidized ferredoxin + ADP + Orthophosphate (R09053, EC 1.3.7.15). Catalysed by 3,8-divinyl chlorophyllide a/chlorophyllide a reductase subunit Y: bchY (ABWH89_19225); 3,8-divinyl chlorophyllide a/chlorophyllide a reductase subunit Z: bchZ (ABWH89_19220).
3-Vinylbacteriochlorophyllide a => 3-Hydroxyethylbacteriochlorophyllide a. 3-Vinylbacteriochlorophyllide a + H2O <=> 3-Hydroxyethylbacteriochlorophyllide a (R09054, EC 4.2.1.165). Catalysed by 3-vinyl bacteriochlorophyllide hydratase: bchF (ABWH89_19110).
3-Hydroxyethylbacteriochlorophyllide a => Bacteriochlorophyllide a. 3-Hydroxyethylbacteriochlorophyllide a + NAD+ <=> Bacteriochlorophyllide a + NADH + H+ (R09055, EC 1.1.1.396). Catalysed by bacteriochlorophyllide a dehydrogenase: bchC (ABWH89_19235).
Bacteriochlorophyllide b => Geranylgeranyl bacteriochlorophyllide b. Bacteriochlorophyllide b + Geranylgeranyl diphosphate <=> Geranylgeranyl bacteriochlorophyllide b + Diphosphate (R11517, EC 2.5.1.133). Catalysed by chlorophyll/bacteriochlorophyll a synthase: chlG.
Bacteriochlorophyllide a => Geranylgeranyl bacteriochlorophyllide a. Geranylgeranyl diphosphate + Bacteriochlorophyllide a <=> Geranylgeranyl bacteriochlorophyllide a + Diphosphate (R11514, EC 2.5.1.133). Catalysed by chlorophyll/bacteriochlorophyll a synthase: chlG.
Chlorophyllide => 3-Hydroxyethylchlorophyllide a. Chlorophyllide + H2O <=> 3-Hydroxyethylchlorophyllide a (R09059, EC 4.2.1.165). Catalysed by 3-vinyl bacteriochlorophyllide hydratase: bchF.
3-Hydroxyethylchlorophyllide a => 3-Hydroxyethylbacteriochlorophyllide a. 3-Hydroxyethylchlorophyllide a + 2 Reduced ferredoxin + ATP + H2O + 2 H+ <=> 3-Hydroxyethylbacteriochlorophyllide a + 2 Oxidized ferredoxin + ADP + Orthophosphate (R09060, EC 1.3.7.15). Catalysed by 3,8-divinyl chlorophyllide a/chlorophyllide a reductase subunit Y: bchY; 3,8-divinyl chlorophyllide a/chlorophyllide a reductase subunit Z: bchZ.
Chlorophyllide b => Chlorophyll b. Chlorophyllide b + Phytyl diphosphate <=> Chlorophyll b + Diphosphate (R09067, EC 2.5.1.62). Catalysed by chlorophyll/bacteriochlorophyll a synthase: chlG.
Protochlorophyllide => Chlorophyllide. Chlorophyllide + Oxidized ferredoxin + 2 ADP + 2 Orthophosphate <=> Protochlorophyllide + Reduced ferredoxin + 2 ATP + 2 H2O (R06282, EC 1.3.7.7). Catalysed by light-independent protochlorophyllide reductase subunit L: bchL (ABWH89_19130); light-independent protochlorophyllide reductase subunit B: bchB (ABWH89_19120).
13(1)-Oxo-magnesium-protoporphyrin IX 13-monomethyl ester => Divinylprotochlorophyllide. 13(1)-Oxo-magnesium-protoporphyrin IX 13-monomethyl ester + S-Adenosyl-L-methionine <=> Divinylprotochlorophyllide + 5'-Deoxyadenosine + L-Methionine (R06270, EC 1.21.98.3). Catalysed by anaerobic magnesium-protoporphyrin IX monomethyl ester cyclase: bchE (ABWH89_19075).
13(1)-Hydroxy-magnesium-protoporphyrin IX 13-monomethyl ester => 13(1)-Oxo-magnesium-protoporphyrin IX 13-monomethyl ester. 13(1)-Hydroxy-magnesium-protoporphyrin IX 13-monomethyl ester + S-Adenosyl-L-methionine <=> 13(1)-Oxo-magnesium-protoporphyrin IX 13-monomethyl ester + 5'-Deoxyadenosine + L-Methionine (R06269, EC 1.21.98.3). Catalysed by anaerobic magnesium-protoporphyrin IX monomethyl ester cyclase: bchE.
Magnesium protoporphyrin monomethyl ester => 13(1)-Hydroxy-magnesium-protoporphyrin IX 13-monomethyl ester. Magnesium protoporphyrin monomethyl ester + S-Adenosyl-L-methionine + H2O <=> 13(1)-Hydroxy-magnesium-protoporphyrin IX 13-monomethyl ester + 5'-Deoxyadenosine + L-Methionine (R06268, EC 1.21.98.3). Catalysed by anaerobic magnesium-protoporphyrin IX monomethyl ester cyclase: bchE.
Fe2+ => Fe3+. Oxygen + 4 Fe2+ + 4 H+ <=> 4 Fe3+ + 2 H2O (R00078, EC 1.16.3.1). Catalysed by bacterioferritin: bfr (ABWH89_00100).
Cob(I)alamin => Cobamide coenzyme. ATP + Cob(I)alamin <=> Triphosphate + Cobamide coenzyme (R01492, EC 2.5.1.17). Catalysed by cob(I)alamin adenosyltransferase: cobO.
Cobinamide => Adenosyl cobinamide. ATP + Cobinamide <=> Triphosphate + Adenosyl cobinamide (R07268, EC 2.5.1.17). Catalysed by cob(I)alamin adenosyltransferase: cobO.

Name of this pathway: Porphyrin metabolism - Hoeflea alexandrii
KEGG pathway hoax00860
Class: Metabolism > Metabolism of cofactors and vitamins

Porphyrins are a group of chemical compounds with the backbone ring structure consisting of four linked pyrrole units. Metal complexes of porphyrins, as well as those of corrinoids with the one-carbon shorter ring structure, play important biological roles. They include iron-containing heme, magnesium-containing chlorophyll, nickel-containing coenzyme F430 and cobalt-containing cobamide (such as vitamin B12 coenzyme) as shown in this map.
